CRISPR-Cas system in Klebsiella variicola 342

Genome GCF_000019565.1 (Gammaproteobacteria); 1 of 46 orthologous groups present.

- Csa3, CRISPR-associated protein Csa3, CARF domain (COG3415): KPK_RS27580 (WP_012539992.1, 469 aa)
Not found in this genome: Cas3 (COG1203), Csm5 (COG1332), Cmr4 (COG1336), Csm3 (COG1337), Cas2 (COG1343), Cas10 (COG1353), Cmr1 (COG1367), Csm2 (COG1421), Cas4 (COG1468), Csx1 (COG1517), Cas1 (COG1518), Csm4 (COG1567), Cas6 (COG1583), Cmr6 (COG1604), Cas5 (COG1688), Cmr3 (COG1769), Cas7 (COG1857), Cas3 (COG2254), Cmr5 (COG3337), Cas9 (COG3513), Cas7 (COG3649), Csm6 (COG4006), Cas4 (COG4343), Cas6a (COG5551), Cas10d (COG5930), Cas12a (COG5931), Cas3f (COG5932), Cas5f (COG5933), Cas6e (COG5934), Cas6f (COG5935), Cas7f (COG5936), Cas8a4 (COG5937), Cas8b1 (COG5938), Cas8b2 (COG5939), Cas8b3 (COG5940), Cas8c (COG5941), Cas8e (COG5942), Cas8f (COG5943), Cas8g1 (COG5944), Csb1gr7 (COG5945), Csb5gr5 (COG5946), Csc1gr5 (COG5947), Csc2gr7 (COG5948), Cse2gr11 (COG5949), Csx10gr5 (COG5950)
